A KEGG organism pathway
Organism: Tichowtungia aerotolerans (Prokaryotes > Bacteria > Kiritimatiellota > Tichowtungia)
Genes are placed on KEGG's reference pathway by orthology. The organism may not use every step.

## Reaction sequence 1
1. D-Glucose 1-phosphate => dTDP-glucose. dTTP + D-Glucose 1-phosphate <=> Diphosphate + dTDP-glucose (R02328, EC 2.7.7.24). Catalysed by glucose-1-phosphate thymidylyltransferase: rfbA (GT409_12250).
2. dTDP-glucose => dTDP-4-oxo-6-deoxy-D-glucose. dTDP-glucose <=> dTDP-4-oxo-6-deoxy-D-glucose + H2O (R06513, EC 4.2.1.46). Catalysed by dTDP-glucose 4,6-dehydratase: rfbB (GT409_12240).
3. dTDP-4-oxo-6-deoxy-D-glucose <=> dTDP-4-dehydro-beta-L-rhamnose (R06514, EC 5.1.3.13). Catalysed by dTDP-4-dehydrorhamnose 3,5-epimerase: rfbC (GT409_12260).
4. dTDP-4-dehydro-beta-L-rhamnose => dTDP-L-rhamnose. dTDP-L-rhamnose + NADP+ <=> dTDP-4-dehydro-beta-L-rhamnose + NADPH + H+ (R02777, EC 1.1.1.133). Catalysed by dTDP-4-dehydrorhamnose reductase: rfbD (GT409_12235).

## Compounds on the reference map, across all species
D-Glucose 1-phosphate; dTDP-4-dehydro-beta-L-rhamnose; dTDP-glucose; dTDP-6-deoxy-beta-L-talose; dTDP-L-rhamnose; dTDP-4-amino-4,6-dideoxy-D-glucose; dTDP-D-glucuronate; dTDP-3,4-dioxo-2,6-dideoxy-D-glucose; dTDP-D-fucose; dTDP-4-dimethylamino-4,6-dideoxy-5-C-methyl-D-allose; dTDP-4-oxo-5-C-methyl-L-rhamnose; dTDP-4-amino-4,6-dideoxy-5-C-methyl-D-allose; dTDP-4-oxo-6-deoxy-D-glucose; dTDP-3-oxo-6-deoxy-D-glucose; dTDP-3-oxo-4,6-dideoxy-D-glucose; dTDP-3-amino-3,4,6-trideoxy-D-glucose; dTDP-D-desosamine; dTDP-6-deoxy-D-allose; dTDP-3-methyl-4-oxo-2,6-dideoxy-L-allose; dTDP-L-mycarose; Maltol; dTDP-L-megosamine; dTDP-L-olivose; dTDP-L-oleandrose; dTDP-4-oxo-2,6-dideoxy-D-glucose; dTDP-3-amino-3,6-dideoxy-D-glucose; dTDP-4-oxo-6-deoxy-D-allose; dTDP-4-oxo-2,6-dideoxy-L-mannose; dTDP-4-oxo-2,6-dideoxy-D-allose; dTDP-D-mycaminose; dTDP-3-amino-2,3,6-trideoxy-4-keto-D-glucose; dTDP-5-dimethyl-L-lyxose; dTDP-3-oxo-2,6-dideoxy-D-glucose; dTDP-2,6-dideoxy-D-kanosamine; dTDP-D-angolosamine; dTDP-4-oxo-2,3,6-trideoxy-D-glucose; dTDP-4-amino-2,3,4,6-tetradeoxy-D-glucose; dTDP-D-forosamine; dTDP-3-methyl-4-oxo-2,6-dideoxy-D-glucose; dTDP-3-amino-3,6-dideoxy-alpha-D-galactopyranose; dTDP-3-dimethylamino-3,6-dideoxy-alpha-D-galactopyranose; dTDP-3-dehydro-6-deoxy-alpha-D-galactopyranose; dTDP-3-acetamido-3,6-dideoxy-alpha-D-galactopyranose; dTDP-alpha-D-fucofuranose; dTDP-3-O-methyl-4-oxo-2,6-dideoxy-L-mannose; dTDP-3-N,N-dimethylamino-2,3,6-trideoxy-4-keto-D-glucose; dTDP-3-N,N-dimethylamino-4-oxo-2,3,6-trideoxy-L-allose; dTDP-4-hydroxyamino-4,6-dideoxy-alpha-D-glucose; dTDP-4-deoxy-4-thio-alpha-D-digitoxose; dTDP-3-O-methyl-beta-L-rhamnose; dTDP-4-oxo-alpha-D-xylose; dTDP-4-oxo-2-deoxy-alpha-D-pentos-2-ene; dTDP-4-oxo-2-deoxy-beta-L-xylose; dTDP-4-amino-2,4-dideoxy-beta-L-xylose; dTDP-4-methylamino-2,4-dideoxy-beta-L-xylose; dTDP-4-ethylamino-3-O-methyl-2,4-dideoxy-L-threo-pentopyranose; dTDP-3-methyl-4-oxo-alpha-D-ribopyranose; dTDP-madurosamine

This pathway is Polyketide sugar unit biosynthesis - Tichowtungia aerotolerans.
KEGG pathway taer00523
Class: Metabolism > Metabolism of terpenoids and polyketides

## Modules complete in this genome
  dTDP-L-Rha biosynthesis, Glc-1P => dTDP-L-Rha (M00793)

## Related pathways
  Novobiocin biosynthesis; Amino sugar and nucleotide sugar metabolism; Streptomycin biosynthesis
